Fatty acid biosynthesis in Alloiococcus otitis ATCC 51267

Class: Lipid metabolism. Proteins placed by automatic annotation (unreviewed entries).

Other members. Genes: acpP (HMPREF9698_00249, K9ET96)
